MapMan bin: Protein modification > phosphorylation > TKL protein kinase superfamily > MLK protein kinase families > protein kinase (MLK-PP2C)
Species: Hordeum vulgare
Database: MapMan bin assignment (PLAZA 5.0)
Identifier: 18.4.1.31.3
Parent bin: Protein modification > phosphorylation > TKL protein kinase superfamily > MLK protein kinase families

Genes assigned to this bin (1):
- Horvu_MOREX_3H01G284300
